A KEGG organism pathway
Organism: Vagococcus penaei (Prokaryotes > Bacteria > Bacilli > Vagococcus)
Projected from a reference pathway through KEGG orthologs, so not all of it need apply to this organism.

Reaction sequence 1 (genes listed for only part of it)
(1) Ammonia => L-Glutamine. ATP + L-Glutamate + Ammonia <=> ADP + Orthophosphate + L-Glutamine (R00253, EC 6.3.1.2). Catalysed by glutamine synthetase: BW732_02315.
(2) L-Glutamine => Carbamoyl phosphate. 2 ATP + L-Glutamine + HCO3- + H2O <=> 2 ADP + Orthophosphate + L-Glutamate + Carbamoyl phosphate (R00575, EC 6.3.5.5). Catalysed by carbamoyl-phosphate synthase large subunit: BW732_00445; carbamoyl-phosphate synthase small subunit: BW732_00440.
(3) Carbamoyl phosphate => L-Citrulline. Carbamoyl phosphate + L-Ornithine <=> Orthophosphate + L-Citrulline (R01398, EC 2.1.3.3). Catalysed by ornithine carbamoyltransferase: BW732_06950.
(4) L-Citrulline => N-(L-Arginino)succinate. Reaction R01954. No gene is listed for this step.
(5) N-(L-Arginino)succinate => L-Arginine. Reaction R01086. No gene is listed for this step.
(6) L-Arginine => CO2 + Ammonia. Reaction R13308. No gene is listed for this step.

Further reactions
* Ammonia <=> Carbamoyl phosphate. ATP + Ammonia + HCO3- <=> ADP + Carbamoyl phosphate + H2O (R00150, EC 2.7.2.2). Catalysed by carbamate kinase: BW732_06955, BW732_07900.
* L-Glutamate <=> Ammonia. L-Glutamate + NADP+ + H2O <=> 2-Oxoglutarate + Ammonia + NADPH + H+ (R00248, EC 1.4.1.4). Catalysed by glutamate dehydrogenase (NADP+): BW732_00830.
* L-Arginine <=> L-Citrulline. L-Arginine + H2O <=> L-Citrulline + Ammonia (R00552, EC 3.5.3.6). Catalysed by arginine deiminase: BW732_06945.
* L-Glutamine => Ammonia. L-Glutamine + H2O <=> L-Glutamate + Ammonia (R00256, EC 3.5.1.2, 6.3.5.5). Catalysed by carbamoyl-phosphate synthase large subunit: BW732_00445; carbamoyl-phosphate synthase small subunit: BW732_00440; phosphoribosylformylglycinamidine synthase subunit PurQ / glutaminase: BW732_02810.
* 2-Oxoglutarate => L-Glutamate. L-Alanine + 2-Oxoglutarate <=> Pyruvate + L-Glutamate (R00258, EC 2.6.1.2). Catalysed by alanine-synthesizing transaminase: BW732_03735.

This pathway is Arginine biosynthesis - Vagococcus penaei.
KEGG pathway vpi00220
Class: Metabolism > Amino acid metabolism
